EMBL GEMs Corynebacterium timonense 5401744: Glycine and Serine Metabolism
Organism: Corynebacterium timonense 5401744
8 reactions and 8 genes.
The model file names no subsystems; reactions are grouped by the subsystem or pathway that their identifiers have in BiGG, VMH, KEGG or MetaCyc, so a group may be only a fragment of its pathway.

- Nicotinamide adenine dinucleotide phosphate + D-Serine <-> 2-Aminomalonate semialdehyde + H+ + Nicotinamide adenine dinucleotide phosphate - reduced in the cytosol. D-serine dehydrogenase, encoded by WP_051011434.1.
- Nicotinamide adenine dinucleotide phosphate + L-Serine <-> 2-Aminomalonate semialdehyde + H+ + Nicotinamide adenine dinucleotide phosphate - reduced in the cytosol. L-serine dehydrogenase (EC 1.1.1.276), encoded by WP_051011434.1.
- ATP + (R)-Glycerate -> D-Glycerate 2-phosphate + ADP + H+ in the cytosol. Glycerate kinase (EC 2.7.1.31), encoded by WP_019193030.1.
- 3-Phospho-D-glycerate + Nicotinamide adenine dinucleotide -> 3-Phosphohydroxypyruvate + H+ + Nicotinamide adenine dinucleotide - reduced in the cytosol. Phosphoglycerate dehydrogenase (EC 1.1.1.95), encoded by WP_019194986.1.
- 3-Phosphohydroxypyruvate + L-Glutamate -> 2-Oxoglutarate + O-Phospho-L-serine in the cytosol. Phosphoserine transaminase (EC 2.6.1.52), encoded by WP_019194274.1.
- H2O + O-Phospho-L-serine -> Phosphate + L-Serine in the cytosol. Phosphoserine phosphatase (L-serine) (EC 3.1.3.3), encoded by WP_019193848.1 or WP_019194616.1.
- L-Serine + 5,6,7,8-Tetrahydrofolate <-> Glycine + H2O + 5,10-Methylenetetrahydrofolate in the cytosol. Glycine hydroxymethyltransferase, reversible (EC 2.1.2.1), encoded by WP_019194119.1.
- L-Serine -> Ammonium + Pyruvate in the cytosol. L-serine deaminase (EC 4.3.1.19), encoded by WP_019194529.1.

Genes: WP_051011434.1, WP_019194119.1, WP_019193030.1, WP_019194986.1, WP_019194274.1, WP_019193848.1, WP_019194616.1, WP_019194529.1